Basal transcription factors - Rhipicephalus microplus (southern cattle tick)
KEGG pathway rmp03022
Organism: Rhipicephalus microplus (southern cattle tick) (Eukaryotes > Animals > other Arthropods > Chelicerates)
The steps and any description are KEGG's general ones. This genome's genes are matched to them by orthology.
Class: Genetic Information Processing > Transcription

[Genes]
  TfIIA-L (119166837): transcription initiation factor IIA subunit 1-like isoform X1 [K03122]
  TfIIB (119170624): LOW QUALITY PROTEIN: transcription initiation factor IIB-like [K03124]
  119160835: TATA-box-binding protein-like isoform X1 [K03120]
  119163593: TATA box-binding protein-like 1 [K03120]
  119166887: LOW QUALITY PROTEIN: TATA-box-binding protein-like [K03120]
  Taf1 (119170233): transcription initiation factor TFIID subunit 1-like isoform X1 [K03125; EC 2.3.1.48, 2.7.11.1]
  Taf2 (119163676): LOW QUALITY PROTEIN: transcription initiation factor TFIID subunit 2-like [K03128]
  Taf7 (119164202): transcription initiation factor TFIID subunit 7-like [K03132]
  Taf8 (119180878): LOW QUALITY PROTEIN: transcription initiation factor TFIID subunit 8-like [K14649]
  119174415: transcription initiation factor TFIID subunit 3-like [K14650]
  119168296: transcription initiation factor TFIID subunit 10-like [K03134]
  119170355: TAF5-like RNA polymerase II p300/CBP-associated factor-associated factor 65 kDa subunit 5L [K03130]
  Taf5 (119163276): transcription initiation factor TFIID subunit 5-like [K03130]
  119172806: transcription initiation factor TFIID subunit 4-like [K03129]
  119174808: transcription initiation factor TFIID subunit 12-like [K03126]
  119188211: transcription initiation factor TFIID subunit 6-like [K03131]
  Taf9 (119159605): transcription initiation factor TFIID subunit 9B-like [K14535]
  Taf11 (119159584): transcription initiation factor TFIID subunit 11-like [K03135]
  119175088: transcription initiation factor TFIID subunit 13-like [K03127]
  TfIIEalpha (119174813): general transcription factor IIE subunit 1-like [K03136]
  TfIIEbeta (119172367): general transcription factor IIE subunit 2-like [K03137]
  TfIIFalpha (119181921): general transcription factor IIF subunit 1-like isoform X1 [K03138]
  TfIIFbeta (119185338): general transcription factor IIF subunit 2-like [K03139; EC 5.6.2.-]
  119187005: LOW QUALITY PROTEIN: general transcription factor IIF subunit 2-like [K03139; EC 5.6.2.-]
  119161955: LOW QUALITY PROTEIN: general transcription factor IIF subunit 2-like [K03139; EC 5.6.2.-]
  Tfb1 (119170550): general transcription factor IIH subunit 1-like [K03141]
  Ssl1 (119175882): general transcription factor IIH subunit 2-like [K03142]
  Tfb4 (119175937): general transcription factor IIH subunit 3-like [K03143]
  119167153: general transcription factor IIH subunit 4-like [K03144]
  mrn (119168328): LOW QUALITY PROTEIN: general transcription factor IIH subunit 4-like [K03144]
  hay (119178783): LOW QUALITY PROTEIN: general transcription and DNA repair factor IIH helicase subunit XPB-like [K10843; EC 5.6.2.4]
  Xpd (119167256): LOW QUALITY PROTEIN: general transcription and DNA repair factor IIH helicase subunit XPD-like [K10844; EC 5.6.2.3]
  Cdk7 (119172533): cyclin-dependent kinase 7-like [K02202; EC 2.7.11.22, 2.7.11.23]
  119159550: LOW QUALITY PROTEIN: CDK-activating kinase assembly factor MAT1-like [K10842]
  CycH (119171644): cyclin-H-like [K06634]
